A KEGG organism pathway
Organism: Lactobacillus amylolyticus (Prokaryotes > Bacteria > Bacilli > Lactobacillus)
The steps and any description are KEGG's general ones. This genome's genes are matched to them by orthology.

Reaction sequence 1:
Step 1: Acetyl-CoA <=> Acetyl phosphate. Acetyl-CoA + Orthophosphate <=> CoA + Acetyl phosphate (R00230, EC 2.3.1.8). Catalysed by phosphate acetyltransferase: B1745_04605.
Step 2: Acetyl phosphate <=> Acetate. ATP + Acetate <=> ADP + Acetyl phosphate (R00315, EC 2.7.2.1). Catalysed by acetate kinase: B1745_04420, B1745_07330.

Further reactions:
Phosphoenolpyruvate => Pyruvate. ATP + Pyruvate <=> ADP + Phosphoenolpyruvate (R00200, EC 2.7.1.40). Catalysed by pyruvate kinase: B1745_03750.
Pyruvate => Acetyl phosphate. Pyruvate + Orthophosphate + Oxygen <=> Acetyl phosphate + Hydrogen peroxide + CO2 (R00207, EC 1.2.3.3). Catalysed by pyruvate oxidase: B1745_07245.
Acetyl phosphate => Acetate. Acetyl phosphate + H2O <=> Acetate + Orthophosphate (R00317, EC 3.6.1.7). Catalysed by acylphosphatase: B1745_02355.
Acetyl-CoA => Acetoacetyl-CoA. 2 Acetyl-CoA <=> CoA + Acetoacetyl-CoA (R00238, EC 2.3.1.9). Catalysed by acetyl-CoA C-acetyltransferase: B1745_05025.
Acetyl-CoA => Malonyl-CoA. ATP + Acetyl-CoA + HCO3- <=> ADP + Orthophosphate + Malonyl-CoA (R00742, EC 6.4.1.2). Catalysed by acetyl-CoA carboxylase, biotin carboxylase subunit: B1745_07805; acetyl-CoA carboxylase carboxyl transferase subunit alpha: B1745_07795; acetyl-CoA carboxylase carboxyl transferase subunit beta: B1745_07800; acetyl-CoA carboxylase biotin carboxyl carrier protein: B1745_07815.
(R)-Lactate <=> Pyruvate. (R)-Lactate + NAD+ <=> Pyruvate + NADH + H+ (R00704, EC 1.1.1.28). Catalysed by D-lactate dehydrogenase: B1745_00305.
Oxaloacetate <=> Phosphoenolpyruvate. ATP + Oxaloacetate <=> ADP + Phosphoenolpyruvate + CO2 (R00341, EC 4.1.1.49). Catalysed by phosphoenolpyruvate carboxykinase (ATP): B1745_05680.
Phosphoenolpyruvate => Pyruvate. Nucleoside triphosphate + Pyruvate <=> NDP + Phosphoenolpyruvate (R02320, EC 2.7.1.40). Catalysed by pyruvate kinase: B1745_03750.
(S)-Malate <=> Fumarate. (S)-Malate <=> Fumarate + H2O (R01082, EC 4.2.1.2). Catalysed by fumarate hydratase, class II: B1745_03140.
(S)-Lactate <=> Pyruvate. (S)-Lactate + NAD+ <=> Pyruvate + NADH + H+ (R00703, EC 1.1.1.27). Catalysed by L-lactate dehydrogenase: B1745_03165, B1745_02385, B1745_01190.
Acetaldehyde <=> Acetyl-CoA. Acetaldehyde + CoA + NAD+ <=> Acetyl-CoA + NADH + H+ (R00228, EC 1.2.1.10). Catalysed by acetaldehyde dehydrogenase / alcohol dehydrogenase: B1745_05695.
Ethanol <=> Acetaldehyde. Ethanol + NAD+ <=> Acetaldehyde + NADH + H+ (R00754, EC 1.1.1.1). Catalysed by acetaldehyde dehydrogenase / alcohol dehydrogenase: B1745_05695.

This pathway is Pyruvate metabolism - Lactobacillus amylolyticus.
KEGG pathway lamy00620
Class: Metabolism > Carbohydrate metabolism

Modules complete in this genome:
Phosphate acetyltransferase-acetate kinase pathway, acetyl-CoA => acetate (M00579)
